Organism: Physcomitrium patens
Source: MapMan bin assignment (MapMan store resource 542)

Genes assigned to this bin (1):
- pp3c3_5450v3.1

MapMan bin: Cellular respiration > oxidative phosphorylation > NADH dehydrogenase complex > non-core modules > component P1
Identifier: 2.4.1.4.8
Parent bin: Cellular respiration > oxidative phosphorylation > NADH dehydrogenase complex > non-core modules
